L-threonine biosynthesis in Fictibacillus aquaticus

Class: Amino-acid biosynthesis. Proteins placed by automatic annotation (unreviewed entries).

Sub-pathway: L-threonine from L-aspartate
Step 1 of 5: aspartate kinase (EC 2.7.2.4). Genes: CGZ90_09560 (A0A235FAB2), CGZ90_02585 (A0A235FBV6)
  L-aspartate + ATP = 4-phospho-L-aspartate + ADP [RHEA:23776]
Step 2 of 5: aspartate-semialdehyde dehydrogenase (EC 1.2.1.11). Genes: asd (CGZ90_02590, A0A235FCX6)
  L-aspartate 4-semialdehyde + phosphate + NADP(+) = 4-phospho-L-aspartate + NADPH + H(+) [RHEA:24284]
Step 3 of 5: homoserine dehydrogenase (EC 1.1.1.3). Genes: CGZ90_18900 (A0A235F4F9), CGZ90_06570 (A0A235FE09)
  L-homoserine + NADP(+) = L-aspartate 4-semialdehyde + NADPH + H(+) [RHEA:15761]
Step 4 of 5: homoserine kinase (EC 2.7.1.39). Genes: thrB (CGZ90_18910, A0A235F4P1)
  L-homoserine + ATP = O-phospho-L-homoserine + ADP + H(+) [RHEA:13985]
Step 5 of 5: threonine synthase (EC 4.2.3.1). Genes: CGZ90_18905 (A0A235F5H7)
  O-phospho-L-homoserine + H2O = L-threonine + phosphate [RHEA:10840]
